Regulon: Cucsa.349800 targets
Species: Cucumis sativus
Database: PlantRegMap
Method: promoter scan with the factor's binding motif, no further support

Genes with the motif in their promoter (229):
Cucsa.185750, Cucsa.253290, Cucsa.090030, Cucsa.288710, Cucsa.165420, Cucsa.090360, Cucsa.160950, Cucsa.340420, Cucsa.202520, Cucsa.332710, Cucsa.170390, Cucsa.078590, Cucsa.117330, Cucsa.174590, Cucsa.311720, Cucsa.281120, Cucsa.332630, Cucsa.311100, Cucsa.058360, Cucsa.284560, Cucsa.313280, Cucsa.178700, Cucsa.125460, Cucsa.156150, Cucsa.158020,
Cucsa.321850, Cucsa.320160, Cucsa.095410, Cucsa.176530, Cucsa.089700, Cucsa.143380, Cucsa.149750, Cucsa.377690, Cucsa.281490, Cucsa.072710, Cucsa.118630.2, Cucsa.169490, Cucsa.140540, Cucsa.090860, Cucsa.340680, Cucsa.313940, Cucsa.148360, Cucsa.136470, Cucsa.185780, Cucsa.172410, Cucsa.122670, Cucsa.161170, Cucsa.165330, Cucsa.196480, Cucsa.238030,
Cucsa.130720, Cucsa.365390, Cucsa.100940, Cucsa.128520, Cucsa.088110, Cucsa.121170, Cucsa.258010, Cucsa.010580, Cucsa.075840, Cucsa.161500, Cucsa.336010, Cucsa.075960, Cucsa.328100, Cucsa.228800, Cucsa.142840, Cucsa.109630, Cucsa.383330, Cucsa.010800, Cucsa.219600, Cucsa.334200, Cucsa.200170, Cucsa.254300, Cucsa.154770, Cucsa.060540, Cucsa.146940,
Cucsa.136650, Cucsa.199040, Cucsa.331860, Cucsa.116930, Cucsa.368960, Cucsa.332530, Cucsa.050830, Cucsa.160710, Cucsa.166840, Cucsa.095350, Cucsa.100530, Cucsa.273920, Cucsa.286290, Cucsa.045080, Cucsa.041810, Cucsa.307490, Cucsa.001380, Cucsa.166410, Cucsa.191880, Cucsa.054040, Cucsa.046020, Cucsa.234080, Cucsa.129570, Cucsa.220180, Cucsa.272170,
Cucsa.280530, Cucsa.177520, Cucsa.273080, Cucsa.175800, Cucsa.114870, Cucsa.050860, Cucsa.047610, Cucsa.352920, Cucsa.068360, Cucsa.132170, Cucsa.319750, Cucsa.322120, Cucsa.091380, Cucsa.162360, Cucsa.178320, Cucsa.075740, Cucsa.193330, Cucsa.031710, Cucsa.383380, Cucsa.021440, Cucsa.165670, Cucsa.218350, Cucsa.100040, Cucsa.327630, Cucsa.095680,
Cucsa.176330, Cucsa.202330, Cucsa.137750, Cucsa.185210, Cucsa.075420, Cucsa.158620, Cucsa.153520, Cucsa.394190, Cucsa.337200, Cucsa.258900, Cucsa.023020, Cucsa.302430, Cucsa.101060, Cucsa.078310, Cucsa.041890, Cucsa.043680, Cucsa.272090, Cucsa.244660, Cucsa.074710, Cucsa.128530, Cucsa.340100, Cucsa.288520, Cucsa.066770, Cucsa.327910, Cucsa.099180,
Cucsa.232320, Cucsa.310310, Cucsa.266180, Cucsa.207690, Cucsa.188190, Cucsa.046600, Cucsa.108150, Cucsa.362240, Cucsa.144090, Cucsa.273820, Cucsa.211200, Cucsa.073050, Cucsa.240470, Cucsa.388490, Cucsa.134590, Cucsa.021400, Cucsa.162280, Cucsa.377330, Cucsa.384950, Cucsa.033860, Cucsa.303050, Cucsa.309380, Cucsa.242720, Cucsa.349760, Cucsa.046820,
Cucsa.146850, Cucsa.169170, Cucsa.193420, Cucsa.117190, Cucsa.256320, Cucsa.251380, Cucsa.147950, Cucsa.372050, Cucsa.142490, Cucsa.171650, Cucsa.177440, Cucsa.099420, Cucsa.012240, Cucsa.264790, Cucsa.054140, Cucsa.163080, Cucsa.017850, Cucsa.284970, Cucsa.102350, Cucsa.339950, Cucsa.130690, Cucsa.341810, Cucsa.041990, Cucsa.285330, Cucsa.213770,
Cucsa.009190, Cucsa.005970, Cucsa.256630, Cucsa.042230, Cucsa.258280, Cucsa.365570, Cucsa.241120, Cucsa.096100, Cucsa.047860, Cucsa.096620, Cucsa.255660, Cucsa.242060, Cucsa.254620, Cucsa.139030, Cucsa.143230, Cucsa.175840, Cucsa.011120, Cucsa.283120, Cucsa.385840, Cucsa.362060, Cucsa.202200, Cucsa.251290, Cucsa.273360, Cucsa.281840, Cucsa.155470,
Cucsa.162340, Cucsa.031940, Cucsa.286210, Cucsa.086730
